A KEGG organism pathway
Organism: Terrilactibacillus sp. S3-3 (Prokaryotes > Bacteria > Bacilli > Terrilactibacillus)
The steps and any description are KEGG's general ones. This genome's genes are matched to them by orthology.
Only part of this genome's gene assignments is listed here.

Reaction sequence 1 (genes listed for only part of it)
(1) Pyruvate => (R)-2-Methylmalate. Reaction R07399.
(2) (R)-2-Methylmalate => 2-Methylmaleate. (R)-2-Methylmalate <=> 2-Methylmaleate + H2O (R03896, EC 4.2.1.35). Catalysed by 3-isopropylmalate/(R)-2-methylmalate dehydratase large subunit: leuC (QS257_16180); 3-isopropylmalate/(R)-2-methylmalate dehydratase small subunit: leuD (QS257_16175).
(3) 2-Methylmaleate => D-erythro-3-Methylmalate. 2-Methylmaleate + H2O <=> D-erythro-3-Methylmalate (R03898, EC 4.2.1.35). Catalysed by 3-isopropylmalate/(R)-2-methylmalate dehydratase large subunit: leuC; 3-isopropylmalate/(R)-2-methylmalate dehydratase small subunit: leuD.
(4) D-erythro-3-Methylmalate => 2-Oxobutanoate. 2-Oxobutanoate + CO2 + NADH + H+ <=> D-erythro-3-Methylmalate + NAD+ (R00994, EC 1.1.1.85). Catalysed by 3-isopropylmalate dehydrogenase: leuB (QS257_16185).

Reaction sequence 2 (genes listed for only part of it)
(1) 3-Methyl-2-oxobutanoic acid + Acetyl-CoA => alpha-Isopropylmalate. Reaction R01213.
(2) alpha-Isopropylmalate <=> (2R,3S)-3-Isopropylmalate. alpha-Isopropylmalate <=> 2-Isopropylmaleate + H2O (R03968, EC 4.2.1.33). Catalysed by 3-isopropylmalate/(R)-2-methylmalate dehydratase large subunit: leuC; 3-isopropylmalate/(R)-2-methylmalate dehydratase small subunit: leuD. Then: (2R,3S)-3-Isopropylmalate <=> 2-Isopropylmaleate + H2O (R04001, EC 4.2.1.33). Catalysed by 3-isopropylmalate/(R)-2-methylmalate dehydratase large subunit: leuC; 3-isopropylmalate/(R)-2-methylmalate dehydratase small subunit: leuD.
(3) (2R,3S)-3-Isopropylmalate => 4-Methyl-2-oxopentanoate. (2R,3S)-3-Isopropylmalate + NAD+ <=> (2S)-2-Isopropyl-3-oxosuccinate + NADH + H+ (R04426, EC 1.1.1.85). Catalysed by 3-isopropylmalate dehydrogenase: leuB. Then: 4-Methyl-2-oxopentanoate + CO2 <=> (2S)-2-Isopropyl-3-oxosuccinate (R01652). Non-enzymatic.

Further reactions
Pyruvate => (S)-2-Acetolactate. (S)-2-Acetolactate + CO2 <=> 2 Pyruvate (R00226, EC 2.2.1.6). Catalysed by acetolactate synthase I/III small subunit: ilvN (QS257_16195).
2-Oxobutanoate => (S)-2-Aceto-2-hydroxybutanoate. Pyruvate + 2-Oxobutanoate <=> (S)-2-Aceto-2-hydroxybutanoate + CO2 (R08648, EC 2.2.1.6). Catalysed by acetolactate synthase I/III small subunit: ilvN.

The pathway described above: Valine, leucine and isoleucine biosynthesis - Terrilactibacillus sp. S3-3
KEGG pathway tei00290
Class: Metabolism > Amino acid metabolism
